# Coenzyme metabolism > NAD/NADP biosynthesis > NAD synthase

Organism: Lotus japonicus
Source: MapMan bin assignment (MapMan store resource 543)

Genes assigned to this bin (2):
- lotjagi4g1v0438000
- lotjagi4g1v0438100

Identifier: 7.9.4
Parent bin: Coenzyme metabolism > NAD/NADP biosynthesis
